Coenzyme A biosynthesis in Lactobacillus xujianguonis

Class: Cofactor biosynthesis. Proteins placed by automatic annotation (unreviewed entries).

Sub-pathway: CoA from (R)-pantothenate
Step 1 of 5: pantothenate kinase (EC 2.7.1.33). Genes: coaA (EJK17_06065, A0A437SUU7)
  (R)-pantothenate + ATP = (R)-4'-phosphopantothenate + ADP + H(+) [RHEA:16373]
Step 3 of 5: phosphopantothenoylcysteine decarboxylase (EC 4.1.1.36); phosphopantothenate--cysteine ligase (CTP) (EC 6.3.2.5). Genes: coaBC (EJK17_06405, A0A437SUY5)
  N-[(R)-4-phosphopantothenoyl]-L-cysteine + H(+) = (R)-4'-phosphopantetheine + CO2 [RHEA:16793]
  (R)-4'-phosphopantothenate + L-cysteine + CTP = N-[(R)-4-phosphopantothenoyl]-L-cysteine + CMP + diphosphate + H(+) [RHEA:19397]
Step 4 of 5: pantetheine-phosphate adenylyltransferase (EC 2.7.7.3). Genes: coaD (EJK17_06560, A0A437SUQ2)
  (R)-4'-phosphopantetheine + ATP + H(+) = 3'-dephospho-CoA + diphosphate [RHEA:19801]
Step 5 of 5: dephospho-CoA kinase (EC 2.7.1.24). Genes: coaE (EJK17_06655, A0A437SUT3)
  3'-dephospho-CoA + ATP = ADP + CoA + H(+) [RHEA:18245]
